Phospholipid biosynthesis in Sulfuracidifex tepidarius IC-007

Genome GCF_008326385.1 (Crenarchaeota); 3 of 8 orthologous groups present.

- Cls, Phosphatidylserine/phosphatidylglycerophosphate/cardiolipin synthase (COG1502; EC 2.7.8.8): F1551_RS09425 (WP_149528671.1, 346 aa)
  a CDP-1,2-diacyl-sn-glycerol + L-serine = a 1,2-diacyl-sn-glycero-3-phospho-L-serine + CMP + H(+)
- PgsA, Phosphatidylglycerophosphate synthase (COG0558; EC 2.7.8.5): F1551_RS05365 (WP_084739675.1, 196 aa)
  a CDP-1,2-diacyl-sn-glycerol + sn-glycerol 3-phosphate = a 1,2-diacyl-sn-glycero-3-phospho-(1'-sn-glycero-3'-phosphate) + CMP + H(+)
- PgpB, Membrane-associated phospholipid phosphatase (COG0671; EC 3.1.3.27): F1551_RS09300 (WP_149528662.1, 226 aa)
  a 1,2-diacyl-sn-glycero-3-phospho-(1'-sn-glycero-3'-phosphate) + H2O = a 1,2-diacyl-sn-glycero-3-phospho-(1'-sn-glycerol) + phosphate
Not found in this genome: PlsB (COG2937), PlsC (COG0204), CdsA (COG0575), Psd (COG0688), PgpA (COG1267)
